# Polycyclic aromatic hydrocarbon degradation - Pandoraea apista
KEGG pathway papi00624
Organism: Pandoraea apista (Prokaryotes > Bacteria > Betaproteobacteria > Pandoraea)
Derived from the reference map by orthology, which does not show that the pathway is active here.
Class: Metabolism > Xenobiotics biodegradation and metabolism

Reactions:
- 4,5-Dihydroxyphthalate => 3,4-Dihydroxybenzoate. 4,5-Dihydroxyphthalate <=> 3,4-Dihydroxybenzoate + CO2 (R01635, EC 4.1.1.55). Catalysed by 4,5-dihydroxyphthalate decarboxylase: SG18_24165.
- 3,4-Dihydroxybenzoate => 3-Carboxy-cis,cis-muconate. 3,4-Dihydroxybenzoate + Oxygen <=> 3-Carboxy-cis,cis-muconate (R01631, EC 1.13.11.3). Catalysed by protocatechuate 3,4-dioxygenase, alpha subunit: SG18_14010; protocatechuate 3,4-dioxygenase, beta subunit: SG18_14005.
- 4-Hydroxyphthalate => 3-Hydroxybenzoate. 4-Hydroxyphthalate <=> 3-Hydroxybenzoate + CO2 (R05375, EC 4.1.1.55). Catalysed by 4,5-dihydroxyphthalate decarboxylase: SG18_24165.
- Fluorene => Fluoren-9-ol. Fluorene + Oxygen + NADH + H+ <=> Fluoren-9-ol + NAD+ + H2O (R05422, EC 1.14.12.12, 1.14.12.-). Catalysed by naphthalene 1,2-dioxygenase ferredoxin component: SG18_03360; naphthalene 1,2-dioxygenase ferredoxin reductase component: SG18_03375.
- Fluorene => (+)-(3S,4R)-cis-3,4-Dihydroxy-3,4-dihydrofluorene. Fluorene + Oxygen + NADH + H+ <=> (+)-(3S,4R)-cis-3,4-Dihydroxy-3,4-dihydrofluorene + NAD+ (R05423, EC 1.14.12.12). Catalysed by naphthalene 1,2-dioxygenase ferredoxin component: SG18_03360; naphthalene 1,2-dioxygenase ferredoxin reductase component: SG18_03375.
- Anthracene => Anthracene-cis-1,2-dihydrodiol. Anthracene + Oxygen + NADH + H+ <=> Anthracene-cis-1,2-dihydrodiol + NAD+ (R07704, EC 1.14.12.12). Catalysed by naphthalene 1,2-dioxygenase ferredoxin component: SG18_03360; naphthalene 1,2-dioxygenase ferredoxin reductase component: SG18_03375.
- Benzo[a]pyrene => Benzo[a]pyrene-cis-9,10-dihydrodiol. Benzo[a]pyrene + Oxygen + NADH + H+ <=> Benzo[a]pyrene-cis-9,10-dihydrodiol + NAD+ (R09159, EC 1.14.12.12). Catalysed by naphthalene 1,2-dioxygenase ferredoxin component: SG18_03360; naphthalene 1,2-dioxygenase ferredoxin reductase component: SG18_03375.
